Fatty acid biosynthesis in Neurospora crassa OR74A

Class: Lipid metabolism. Proteins placed by automatic annotation (unreviewed entries).

Member: very-long-chain (3R)-3-hydroxyacyl-CoA dehydratase (EC 4.2.1.134). Genes: NCU08985 (Q7S2Y4)
  a very-long-chain (3R)-3-hydroxyacyl-CoA = a very-long-chain (2E)-enoyl-CoA + H2O [RHEA:45812]
